Organism: Roseinatronobacter bogoriensis subsp. barguzinensis. Proteins placed by automatic annotation (unreviewed entries).

Member: cytochrome-c oxidase (EC 7.1.1.9). Genes: ccoN (BG454_04320, A0A2K8K6R7), ctaD (BG454_05685, A0A2K8K7E2), ctaD (BG454_09150, A0A2K8KE04)
  4 Fe(II)-[cytochrome c] + O2 + 8 H(+)(in) = 4 Fe(III)-[cytochrome c] + 2 H2O + 4 H(+)(out) [RHEA:11436]
Other members. Genes: ccoP (BG454_04335, A0A2K8KG54)

Pathway: oxidative phosphorylation (energy metabolism) in Roseinatronobacter bogoriensis subsp. barguzinensis.
